Organism: Lonicera japonica
Source: MapMan bin assignment (PLAZA 5.0)

Genes assigned to this bin (3):
- Lj5C236T9
- Lj5A160G58
- Lj5A74G67

MapMan bin: Protein homeostasis > protein quality control > plastidial Hsp70 chaperone system > co-chaperone (Hsp40)
Identifier: 19.1.4.2
Parent bin: Protein homeostasis > protein quality control > plastidial Hsp70 chaperone system
